D-alanine biosynthesis in Anaerocolumna sedimenticola

Class: Amino-acid biosynthesis. Proteins placed by automatic annotation (unreviewed entries).

Sub-pathway: D-alanine from L-alanine
Step 1 of 1: alanine racemase (EC 5.1.1.1). Genes: vanT (Ana3638_17680, A0A6P1TSG8), alr (Ana3638_18550, A0A6P1TST1)
  L-alanine = D-alanine [RHEA:20249]
